Protein biosynthesis > ribosome biogenesis > large ribosomal subunit (LSU) > LSU proteome > component RPL18
Triticum dicoccoides, MapMan bin assignment (PLAZA 5.0)

Identifier: 17.1.2.1.18
Parent bin: Protein biosynthesis > ribosome biogenesis > large ribosomal subunit (LSU) > LSU proteome

Genes assigned to this bin (6):
LOC119326702 LOC119367565 TRIDC2AG013110 TRIDC2BG016120 TRIDC4AG020120 TRIDC4BG030350
